L-leucine degradation in Elachura formosa

Class: Amino-acid degradation. Proteins placed by automatic annotation (unreviewed entries).

Sub-pathway: (S)-3-hydroxy-3-methylglutaryl-CoA from 3-isovaleryl-CoA
Step 1 of 3: isovaleryl-CoA dehydrogenase (EC 1.3.8.4); short-chain acyl-CoA dehydrogenase (EC 1.3.8.1). Genes: Ivd (ELAFOR_R13154, A0A851UD66)
  3-methylbutanoyl-CoA + oxidized [electron-transfer flavoprotein] + H(+) = 3-methylbut-2-enoyl-CoA + reduced [electron-transfer flavoprotein] [RHEA:12276]
  hexanoyl-CoA + oxidized [electron-transfer flavoprotein] + H(+) = (2E)-hexenoyl-CoA + reduced [electron-transfer flavoprotein] [RHEA:43464]
  butanoyl-CoA + oxidized [electron-transfer flavoprotein] + H(+) = (2E)-butenoyl-CoA + reduced [electron-transfer flavoprotein] [RHEA:24004]
  pentanoyl-CoA + oxidized [electron-transfer flavoprotein] + H(+) = (2E)-pentenoyl-CoA + reduced [electron-transfer flavoprotein] [RHEA:43456]
Step 2 of 3: methylcrotonoyl-CoA carboxylase (EC 6.4.1.4). Genes: Mccc2 (ELAFOR_R12418, A0A851UJX7)
  3-methylbut-2-enoyl-CoA + hydrogencarbonate + ATP = 3-methyl-(2E)-glutaconyl-CoA + ADP + phosphate + H(+) [RHEA:13589]
